Protein translocation > peroxisome > importomer translocation system > cargo-receptor system > component Pex7
Aquilegia oxysepala, MapMan bin assignment (PLAZA 5.0)

Identifier: 23.4.1.1.2
Parent bin: Protein translocation > peroxisome > importomer translocation system > cargo-receptor system

Genes assigned to this bin (2):
- Aqoxy170s003
- Aqoxy7G03216
